Organism: Rattus norvegicus (translated from human by orthology)
Evidence: text mining, prediction, high-throughput screens or automatic expansion of pathway diagrams; not curated as such by hand

Text-mined or predicted regulation:
- Transcription factors without a cited paper, each regulates transcription of [this gene product]: A0A8I5ZMQ8, Egr1, Foxa1, Runx1 [PAZAR, DoRothEA confidence D]; Suz12, Tcf12 [ENCODE-proximal]

Target: Nkx2-6
Identifier: F7EZF0